Virion - Ebolavirus, Lyssavirus and Morbillivirus - Hemicordylus capensis (graceful crag lizard)
KEGG pathway hcg03265
Organism: Hemicordylus capensis (graceful crag lizard) (Eukaryotes > Animals > Reptiles > Squamata)
The steps and any description are KEGG's general ones. This genome's genes are matched to them by orthology.
Class: Genetic Information Processing > Information processing in viruses

[Genes]
* 128328711: tumor necrosis factor receptor superfamily member 16-like [K02583]
* NGFR (128330442): tumor necrosis factor receptor superfamily member 16 [K02583]
* CHRNA1 (128339424): nicotinic acetylcholine receptor alpha-1 [K04803]
* NCAM1 (128334012): neural cell adhesion molecule 1 isoform X1 [K06491]
* NCAM2 (128349143): neural cell adhesion molecule 2 isoform X1 [K06491]
* 128342385: hepatic lectin-like [K06563]
* 128345832: hepatic lectin-like [K06563]
* 128345848: hepatic lectin-like isoform X1 [K06563]
* 128348097: LOW QUALITY PROTEIN: CD209 antigen-like protein D [K06563]
* 128348109: hepatic lectin-like [K06563]
* NECTIN4 (128337574): poliovirus receptor-related 4 [K06593]
* 128331793: asialoglycoprotein receptor 1-like isoform X1 [K10063]
* 128332135: asialoglycoprotein receptor 1-like [K10063]
* NPC1 (128324641): Niemann-Pick C1 protein [K12385]
